Fructose and mannose metabolism - Bifidobacterium indicum
KEGG pathway bii00051
Organism: Bifidobacterium indicum (Prokaryotes > Bacteria > Actinomycetota > Bifidobacterium)
The steps and any description are KEGG's general ones. This genome's genes are matched to them by orthology.
Class: Metabolism > Carbohydrate metabolism

GDP-Man biosynthesis, Fru-6P => GDP-Man (module M01000, partly present):
Step 1: D-Fructose 6-phosphate <=> D-Mannose 6-phosphate. D-Mannose 6-phosphate <=> D-Fructose 6-phosphate (R00772, EC 5.3.1.8). Catalysed by mannose-6-phosphate isomerase: BINDI_1022.
Step 2: D-Mannose 6-phosphate <=> D-Mannose 1-phosphate. Reaction R01818. No gene is listed for this step.
Step 3: D-Mannose 1-phosphate => GDP-mannose. GTP + D-Mannose 1-phosphate <=> Diphosphate + GDP-mannose (R00885, EC 2.7.7.13). Catalysed by mannose-1-phosphate guanylyltransferase: BINDI_0235.

Further reactions:
D-Fructose => D-Fructose 6-phosphate. ATP + D-Fructose <=> ADP + D-Fructose 6-phosphate (R00760, EC 2.7.1.4). Catalysed by fructokinase: BINDI_0406.
D-Fructose 1,6-bisphosphate <=> D-Glyceraldehyde 3-phosphate. D-Fructose 1,6-bisphosphate <=> Glycerone phosphate + D-Glyceraldehyde 3-phosphate (R01068, EC 4.1.2.13). Catalysed by fructose-bisphosphate aldolase, class II: BINDI_1336.
D-Glyceraldehyde 3-phosphate <=> Glycerone phosphate (R01015, EC 5.3.1.1). Catalysed by triosephosphate isomerase (TIM): BINDI_0637.
D-Fructose 1-phosphate <=> Glycerone phosphate + D-Glyceraldehyde (R02568, EC 4.1.2.13). Catalysed by fructose-bisphosphate aldolase, class II: BINDI_1336.
alpha-D-Glucose <=> D-Fructose (R00878, EC 5.3.1.5). Catalysed by xylose isomerase: BINDI_0408.
